RNA biosynthesis > RNA polymerase III-dependent transcription > TFIIIb transcription factor complex > component BDP1
Brassica oleracea, MapMan bin assignment (PLAZA 5.0)

Identifier: 15.4.3.2
Parent bin: RNA biosynthesis > RNA polymerase III-dependent transcription > TFIIIb transcription factor complex

Genes assigned to this bin (3):
- BolC3t20021H
- BolC7t46745H
- BolC9t53626H
